Pathway: D-Amino acid metabolism - Lactobacillus sp. wkB8
KEGG pathway law00470
Organism: Lactobacillus sp. wkB8 (Prokaryotes > Bacteria > Bacilli > Lactobacillus)
Genes are placed on KEGG's reference pathway by orthology. The organism may not use every step.
Only part of this genome's gene assignments is listed here.
Class: Metabolism > Metabolism of other amino acids

## Reactions
* L-Alanine <=> D-Alanine (R00401, EC 5.1.1.1). Catalysed by alanine racemase: LACWKB8_1429.
* D-Alanine => D-Alanyl-D-alanine. ATP + 2 D-Alanine <=> ADP + Orthophosphate + D-Alanyl-D-alanine (R01150, EC 6.3.2.4). Catalysed by D-alanine-D-alanine ligase: LACWKB8_0191.
* D-Alanine => O-D-Alanyl-poly(ribitol phosphate). ATP + D-Alanine + Poly(ribitol phosphate) <=> AMP + Diphosphate + O-D-Alanyl-poly(ribitol phosphate) (R02718, EC 6.1.1.13). Catalysed by D-alanine--poly(phosphoribitol) ligase subunit 1: LACWKB8_1802; D-alanine--poly(phosphoribitol) ligase subunit 2: LACWKB8_1800.
* L-Aspartate <=> D-Aspartate (R00491, EC 5.1.1.13). Catalysed by aspartate racemase: LACWKB8_0295.
* D-Glutamate => UDP-N-acetylmuramoyl-L-alanyl-D-glutamate. ATP + UDP-N-acetylmuramoyl-L-alanine + D-Glutamate <=> ADP + Orthophosphate + UDP-N-acetylmuramoyl-L-alanyl-D-glutamate (R02783, EC 6.3.2.9). Catalysed by UDP-N-acetylmuramoylalanine--D-glutamate ligase: LACWKB8_0837.
* L-Glutamate <=> D-Glutamate (R00260, EC 5.1.1.3). Catalysed by glutamate racemase: LACWKB8_0465.
* LL-2,6-Diaminoheptanedioate <=> meso-2,6-Diaminoheptanedioate (R02735, EC 5.1.1.7). Catalysed by diaminopimelate epimerase: LACWKB8_1767.
* meso-2,6-Diaminoheptanedioate => L-Lysine. meso-2,6-Diaminoheptanedioate <=> L-Lysine + CO2 (R00451, EC 4.1.1.20). Catalysed by diaminopimelate decarboxylase: LACWKB8_1765.
